Chorismate biosynthesis in Phanerochaete carnosa HHB-10118-sp

Class: Metabolic intermediate biosynthesis. Proteins placed by automatic annotation (unreviewed entries).

Sub-pathway: chorismate from D-erythrose 4-phosphate and phosphoenolpyruvate
Step 1 of 7: 3-deoxy-7-phosphoheptulonate synthase (EC 2.5.1.54). Genes: PHACADRAFT_93861 (K5W7K2)
  D-erythrose 4-phosphate + phosphoenolpyruvate + H2O = 7-phospho-2-dehydro-3-deoxy-D-arabino-heptonate + phosphate [RHEA:14717]
Step 6 of 7: 3-phosphoshikimate 1-carboxyvinyltransferase (EC 2.5.1.19); shikimate kinase (EC 2.7.1.71). Genes: PHACADRAFT_210784 (K5VNL1)
  3-phosphoshikimate + phosphoenolpyruvate = 5-O-(1-carboxyvinyl)-3-phosphoshikimate + phosphate [RHEA:21256]
  shikimate + ATP = 3-phosphoshikimate + ADP + H(+) [RHEA:13121]
Step 7 of 7: chorismate synthase (EC 4.2.3.5). Genes: PHACADRAFT_246385 (K5XBU2)
  5-O-(1-carboxyvinyl)-3-phosphoshikimate = chorismate + phosphate [RHEA:21020]
